A KEGG organism pathway
Organism: Dehalococcoides sp. UCH007 (Prokaryotes > Bacteria > Chloroflexota > Dehalococcoides)
Derived from the reference map by orthology, which does not show that the pathway is active here.

Reaction sequence 1
Step 1: IMP => Xanthosine 5'-phosphate. IMP + NAD+ + H2O <=> Xanthosine 5'-phosphate + NADH + H+ (R01130, EC 1.1.1.205). Catalysed by IMP dehydrogenase: UCH007_03200.
Step 2: Xanthosine 5'-phosphate => GMP. ATP + Xanthosine 5'-phosphate + Ammonia <=> AMP + Diphosphate + GMP (R01230, EC 6.3.5.2). Catalysed by GMP synthase (glutamine-hydrolysing): guaA (UCH007_07020). Alternatively: ATP + Xanthosine 5'-phosphate + L-Glutamine + H2O <=> AMP + Diphosphate + GMP + L-Glutamate (R01231, EC 6.3.5.2). Catalysed by GMP synthase (glutamine-hydrolysing): guaA.
Step 3: GMP <=> GDP. ATP + GMP <=> ADP + GDP (R00332, EC 2.7.4.8). Catalysed by guanylate kinase: gmk (UCH007_00330).
Step 4: GDP <=> GTP. ATP + GDP <=> ADP + GTP (R00330, EC 2.7.4.6). Catalysed by nucleoside-diphosphate kinase: ndk (UCH007_03280).

Reaction sequence 2
Step 1: IMP => N6-(1,2-Dicarboxyethyl)-AMP. GTP + IMP + L-Aspartate <=> GDP + Orthophosphate + N6-(1,2-Dicarboxyethyl)-AMP (R01135, EC 6.3.4.4). Catalysed by adenylosuccinate synthase: purA (UCH007_08150).
Step 2: N6-(1,2-Dicarboxyethyl)-AMP => AMP. N6-(1,2-Dicarboxyethyl)-AMP <=> Fumarate + AMP (R01083, EC 4.3.2.2). Catalysed by adenylosuccinate lyase: purB (UCH007_07060).
Step 3: AMP <=> ADP. ATP + AMP <=> 2 ADP (R00127, EC 2.7.4.3). Catalysed by adenylate kinase: adk (UCH007_04250).
Step 4: ADP <=> ATP. ATP + NDP <=> ADP + Nucleoside triphosphate (R00331, EC 2.7.4.6). Catalysed by nucleoside-diphosphate kinase: ndk.

Reaction sequence 3 (genes listed for only part of it)
Step 1: 5-Phospho-alpha-D-ribose 1-diphosphate + L-Glutamine => 5-Phosphoribosylamine. 5-Phosphoribosylamine + Diphosphate + L-Glutamate <=> L-Glutamine + 5-Phospho-alpha-D-ribose 1-diphosphate + H2O (R01072, EC 2.4.2.14). Catalysed by amidophosphoribosyltransferase: purF (UCH007_11750).
Step 2: 5-Phosphoribosylamine => 5'-Phosphoribosylglycinamide. ATP + 5-Phosphoribosylamine + Glycine <=> ADP + Orthophosphate + 5'-Phosphoribosylglycinamide (R04144, EC 6.3.4.13). Catalysed by phosphoribosylamine---glycine ligase: purD (UCH007_07040).
Step 3: 5'-Phosphoribosylglycinamide => 5'-Phosphoribosyl-N-formylglycinamide. 10-Formyltetrahydrofolate + 5'-Phosphoribosylglycinamide <=> Tetrahydrofolate + 5'-Phosphoribosyl-N-formylglycinamide (R04325, EC 2.1.2.2). Catalysed by phosphoribosylglycinamide formyltransferase 1: purN (UCH007_05960).
Step 4: 5'-Phosphoribosyl-N-formylglycinamide => 2-(Formamido)-N1-(5'-phosphoribosyl)acetamidine. ATP + 5'-Phosphoribosyl-N-formylglycinamide + L-Glutamine + H2O <=> ADP + Orthophosphate + 2-(Formamido)-N1-(5'-phosphoribosyl)acetamidine + L-Glutamate (R04463, EC 6.3.5.3). Catalysed by phosphoribosylformylglycinamidine synthase subunit PurQ / glutaminase: purQ (UCH007_03150); phosphoribosylformylglycinamidine synthase subunit PurSL: purL (UCH007_03160).
Step 5: 2-(Formamido)-N1-(5'-phosphoribosyl)acetamidine => Aminoimidazole ribotide. ATP + 2-(Formamido)-N1-(5'-phosphoribosyl)acetamidine <=> ADP + Orthophosphate + Aminoimidazole ribotide (R04208, EC 6.3.3.1). Catalysed by phosphoribosylformylglycinamidine cyclo-ligase: purM (UCH007_11760).
Step 6: Aminoimidazole ribotide => 5-Carboxyamino-1-(5-phospho-D-ribosyl)imidazole. Reaction R07404. No gene is listed for this step.
Step 7: 5-Carboxyamino-1-(5-phospho-D-ribosyl)imidazole <=> 1-(5-Phospho-D-ribosyl)-5-amino-4-imidazolecarboxylate (R07405, EC 5.4.99.18). Catalysed by 5-(carboxyamino)imidazole ribonucleotide mutase: purE (UCH007_07050).
Step 8: 1-(5-Phospho-D-ribosyl)-5-amino-4-imidazolecarboxylate <=> 1-(5'-Phosphoribosyl)-5-amino-4-(N-succinocarboxamide)-imidazole. ATP + 1-(5-Phospho-D-ribosyl)-5-amino-4-imidazolecarboxylate + L-Aspartate <=> ADP + Orthophosphate + 1-(5'-Phosphoribosyl)-5-amino-4-(N-succinocarboxamide)-imidazole (R04591, EC 6.3.2.6). Catalysed by phosphoribosylaminoimidazole-succinocarboxamide synthase: purC (UCH007_07070).
Step 9: 1-(5'-Phosphoribosyl)-5-amino-4-(N-succinocarboxamide)-imidazole <=> 1-(5'-Phosphoribosyl)-5-amino-4-imidazolecarboxamide. 1-(5'-Phosphoribosyl)-5-amino-4-(N-succinocarboxamide)-imidazole <=> Fumarate + 1-(5'-Phosphoribosyl)-5-amino-4-imidazolecarboxamide (R04559, EC 4.3.2.2). Catalysed by adenylosuccinate lyase: purB.
Step 10: 1-(5'-Phosphoribosyl)-5-amino-4-imidazolecarboxamide => 1-(5'-Phosphoribosyl)-5-formamido-4-imidazolecarboxamide. 10-Formyltetrahydrofolate + 1-(5'-Phosphoribosyl)-5-amino-4-imidazolecarboxamide <=> Tetrahydrofolate + 1-(5'-Phosphoribosyl)-5-formamido-4-imidazolecarboxamide (R04560, EC 2.1.2.3). Catalysed by phosphoribosylaminoimidazolecarboxamide formyltransferase / IMP cyclohydrolase: purH (UCH007_11780).
Step 11: 1-(5'-Phosphoribosyl)-5-formamido-4-imidazolecarboxamide <=> IMP. IMP + H2O <=> 1-(5'-Phosphoribosyl)-5-formamido-4-imidazolecarboxamide (R01127, EC 3.5.4.10). Catalysed by phosphoribosylaminoimidazolecarboxamide formyltransferase / IMP cyclohydrolase: purH.

Reaction sequence 4
Step 1: ADP => dADP. dADP + Thioredoxin disulfide + H2O <=> Thioredoxin + ADP (R02017, EC 1.17.4.1). Catalysed by ribonucleoside-diphosphate reductase alpha chain: UCH007_00780, nrdJ (UCH007_02810), UCH007_05450.
Step 2: dADP <=> dATP. ATP + dADP <=> ADP + dATP (R01137, EC 2.7.4.6). Catalysed by nucleoside-diphosphate kinase: ndk.
Step 3: New starting compound: GDP => dGDP. dGDP + Thioredoxin disulfide + H2O <=> GDP + Thioredoxin (R02019, EC 1.17.4.1). Catalysed by ribonucleoside-diphosphate reductase alpha chain: UCH007_00780, nrdJ, UCH007_05450.
Step 4: dGDP <=> dGTP. ATP + dGDP <=> ADP + dGTP (R01857, EC 2.7.4.6). Catalysed by nucleoside-diphosphate kinase: ndk.
Step 5: New starting compound: CDP => dCDP. dCDP + Thioredoxin disulfide + H2O <=> Thioredoxin + CDP (R02024, EC 1.17.4.1). Catalysed by ribonucleoside-diphosphate reductase alpha chain: UCH007_00780, nrdJ, UCH007_05450.
Step 6: dCDP => dCTP. ATP + dCDP <=> ADP + dCTP (R02326, EC 2.7.4.6). Catalysed by nucleoside-diphosphate kinase: ndk.
Step 7: New starting compound: UDP => dUDP. dUDP + Thioredoxin disulfide + H2O <=> Thioredoxin + UDP (R02018, EC 1.17.4.1). Catalysed by ribonucleoside-diphosphate reductase alpha chain: UCH007_00780, nrdJ, UCH007_05450.
Step 8: dUDP => dUTP. ATP + dUDP <=> ADP + dUTP (R02331, EC 2.7.4.6). Catalysed by nucleoside-diphosphate kinase: ndk.

Further reactions
- IMP => Inosine. IMP + H2O <=> Inosine + Orthophosphate (R01126, EC 3.1.3.5). Catalysed by 5'/3'-nucleotidase: surE (UCH007_06700).
- AMP => Adenosine. AMP + H2O <=> Adenosine + Orthophosphate (R00183, EC 3.1.3.5). Catalysed by 5'/3'-nucleotidase: surE.
- GMP => Guanosine. GMP + H2O <=> Guanosine + Orthophosphate (R01227, EC 3.1.3.5). Catalysed by 5'/3'-nucleotidase: surE.
- D-Ribose 5-phosphate => 5-Phospho-alpha-D-ribose 1-diphosphate. ATP + D-Ribose 5-phosphate <=> AMP + 5-Phospho-alpha-D-ribose 1-diphosphate (R01049, EC 2.7.6.1). Catalysed by ribose-phosphate pyrophosphokinase: prs (UCH007_03670).
- Adenine => Hypoxanthine. Adenine + H2O <=> Hypoxanthine + Ammonia (R01244, EC 3.5.4.2). Catalysed by adenine deaminase: ade (UCH007_06640).
- Hypoxanthine => IMP. IMP + Diphosphate <=> Hypoxanthine + 5-Phospho-alpha-D-ribose 1-diphosphate (R01132, EC 2.4.2.8). Catalysed by hypoxanthine phosphoribosyltransferase: UCH007_06240, hpt (UCH007_06650).
- dAMP <=> dADP. ATP + dAMP <=> ADP + dADP (R01547, EC 2.7.4.3). Catalysed by adenylate kinase: adk.
- dAMP <=> Deoxyadenosine. dAMP + H2O <=> Deoxyadenosine + Orthophosphate (R02088, EC 3.1.3.5). Catalysed by 5'/3'-nucleotidase: surE.
- Xanthine => Xanthosine 5'-phosphate. Xanthosine 5'-phosphate + Diphosphate <=> Xanthine + 5-Phospho-alpha-D-ribose 1-diphosphate (R02142, EC 2.4.2.8). Catalysed by hypoxanthine phosphoribosyltransferase: UCH007_06240, hpt.
- Xanthosine 5'-phosphate => Xanthosine. Xanthosine 5'-phosphate + H2O <=> Xanthosine + Orthophosphate (R02719, EC 3.1.3.5). Catalysed by 5'/3'-nucleotidase: surE.
- ADP => P1,P4-Bis(5'-adenosyl)tetraphosphate. ADP + ATP <=> Orthophosphate + P1,P4-Bis(5'-adenosyl)tetraphosphate (R00126, EC 2.7.7.53). Catalysed by ATP adenylyltransferase: UCH007_14840.
- ATP => AMP. ATP + H2O <=> AMP + Diphosphate (R00087, EC 3.6.1.9). Catalysed by nucleoside triphosphate diphosphatase: UCH007_15040.
- Guanine => GMP. GMP + Diphosphate <=> Guanine + 5-Phospho-alpha-D-ribose 1-diphosphate (R01229, EC 2.4.2.8). Catalysed by hypoxanthine phosphoribosyltransferase: UCH007_06240, hpt.
- dGTP => dGMP. dGTP + H2O <=> dGMP + Diphosphate (R01855, EC 3.6.1.-). Catalysed by XTP/dITP diphosphohydrolase: rdgB (UCH007_09740).
- dGMP <=> Deoxyguanosine. dGMP + H2O <=> Deoxyguanosine + Orthophosphate (R01968, EC 3.1.3.5). Catalysed by 5'/3'-nucleotidase: surE.
- dGMP <=> dGDP. ATP + dGMP <=> ADP + dGDP (R02090, EC 2.7.4.8). Catalysed by guanylate kinase: gmk.
- N6-Succino-2-amino-2'-deoxyadenylate => dZMP. N6-Succino-2-amino-2'-deoxyadenylate <=> dZMP + Fumarate (R12851, EC 4.3.2.2). Catalysed by adenylosuccinate lyase: purB.
- dZMP => dZDP. dZMP + ATP <=> dZDP + ADP (R12852, EC 2.7.4.8). Catalysed by guanylate kinase: gmk.
- dZDP => dZTP. dZDP + ATP <=> dZTP + ADP (R12853, EC 2.7.4.6). Catalysed by nucleoside-diphosphate kinase: ndk.
- dGTP => Deoxyguanosine. dGTP + H2O <=> Deoxyguanosine + Triphosphate (R01856, EC 3.1.5.1). Catalysed by dGTPase: UCH007_04800.
- GTP => GMP. GTP + H2O <=> GMP + Diphosphate (R00426, EC 3.6.1.9). Catalysed by nucleoside triphosphate diphosphatase: UCH007_15040.
- GTP => Guanosine 3'-diphosphate 5'-triphosphate. ATP + GTP <=> AMP + Guanosine 3'-diphosphate 5'-triphosphate (R00429, EC 2.7.6.5). Catalysed by GTP diphosphokinase / guanosine-3',5'-bis(diphosphate) 3'-diphosphatase: relA (UCH007_00050).
- Guanosine 3',5'-bis(diphosphate) <=> GDP. Guanosine 3',5'-bis(diphosphate) + H2O <=> GDP + Diphosphate (R00336, EC 3.1.7.2). Catalysed by GTP diphosphokinase / guanosine-3',5'-bis(diphosphate) 3'-diphosphatase: relA.
- IDP <=> ITP. ATP + IDP <=> ADP + ITP (R00722, EC 2.7.4.6). Catalysed by nucleoside-diphosphate kinase: ndk.
- ITP => IMP. ITP + H2O <=> IMP + Diphosphate (R00720, EC 3.6.1.66). Catalysed by XTP/dITP diphosphohydrolase: rdgB; nucleoside triphosphate diphosphatase: UCH007_15040.
- ADP-ribose => D-Ribose 5-phosphate. ADP-ribose + H2O <=> AMP + D-Ribose 5-phosphate (R01054, EC 3.6.1.13, 3.6.1.-). Catalysed by ADP-ribose diphosphatase: UCH007_03880.
- XTP => Xanthosine 5'-phosphate. XTP + H2O <=> Xanthosine 5'-phosphate + Diphosphate (R02720, EC 3.6.1.66). Catalysed by XTP/dITP diphosphohydrolase: rdgB.
- dIDP <=> dITP. ATP + dIDP <=> ADP + dITP (R03530, EC 2.7.4.6). Catalysed by nucleoside-diphosphate kinase: ndk.
- dITP => 2'-Deoxyinosine 5'-phosphate. dITP + H2O <=> 2'-Deoxyinosine 5'-phosphate + Diphosphate (R03531, EC 3.6.1.66). Catalysed by XTP/dITP diphosphohydrolase: rdgB.
- 2',3'-Cyclic AMP => 3'-AMP. 2',3'-Cyclic AMP + H2O <=> 3'-AMP (R03537, EC 3.1.4.16). Catalysed by 2',3'-cyclic-nucleotide 2'-phosphodiesterase: UCH007_14780.
- 3'-AMP => Adenosine. 3'-AMP + H2O <=> Adenosine + Orthophosphate (R01562, EC 3.1.3.6). Catalysed by 5'/3'-nucleotidase: surE.
- 2',3'-Cyclic GMP => Guanosine 3'-phosphate. 2',3'-Cyclic GMP + H2O <=> Guanosine 3'-phosphate (R05135, EC 3.1.4.16). Catalysed by 2',3'-cyclic-nucleotide 2'-phosphodiesterase: UCH007_14780.
- Guanosine 3'-phosphate => Guanosine. Guanosine 3'-phosphate + H2O <=> Guanosine + Orthophosphate (R02148, EC 3.1.3.6). Catalysed by 5'/3'-nucleotidase: surE.
- Adenylyl sulfate => P1,P4-Bis(5'-adenosyl)tetraphosphate. Adenylyl sulfate + ATP <=> Sulfate + P1,P4-Bis(5'-adenosyl)tetraphosphate (R01618, EC 2.7.7.53). Catalysed by ATP adenylyltransferase: UCH007_14840.

This pathway is Purine metabolism - Dehalococcoides sp. UCH007.
KEGG pathway duc00230
Class: Metabolism > Nucleotide metabolism

Modules complete in this genome
- Adenine ribonucleotide biosynthesis, IMP => ADP,ATP (M00049)
- Guanine ribonucleotide biosynthesis, IMP => GDP,GTP (M00050)
- PRPP biosynthesis, ribose-5P => PRPP (M00005)
